MapMan bin: Solute transport > carrier-mediated transport > manganese/calcium cation transporter (BICAT)
Species: Glycine max
Database: MapMan bin assignment (MapMan store resource 533)
Identifier: 24.2.20
Parent bin: Solute transport > carrier-mediated transport

Genes assigned to this bin (7):
- LOC100785207 (GDT1-like protein 3)
- LOC100786634 (putative pentatricopeptide repeat-containing protein At3g23330-like)
- LOC100527455 (GDT1 domain-containing protein)
- LOC100809618 (GDT1-like protein 1, chloroplastic-like)
- LOC100785052 (putative Ca2+/H+ antiporter)
- LOC100527757 (GDT1-like protein 5)
- glyma.11g020000
